A KEGG organism pathway
Organism: Myotis daubentonii (Daubenton's bat) (Eukaryotes > Animals > Mammals > Chiroptera)
The steps and any description are KEGG's general ones. This genome's genes are matched to them by orthology.

[Genes]
CFTR (132242677): cystic fibrosis transmembrane conductance regulator [K05031; EC 5.6.1.6]
ABCC8 (132241023): ATP-binding cassette subfamily C (CFTR/MRP) member 8 [K05032]
ABCC9 (132227369): ATP-binding cassette subfamily C (CFTR/MRP) member 9 [K05033]
ABCA1 (132212230): ATP-binding cassette, subfamily A (ABC1), member 1 [K05641]
ABCA2 (132212624): ATP-binding cassette, subfamily A (ABC1), member 2 [K05642]
ABCA3 (132232947): phospholipid-transporting ATPase ABCA3 [K05643]
ABCA4 (132230784): ATP-binding cassette, subfamily A (ABC1), member 4 [K05644]
ABCA7 (132235288): ATP-binding cassette, subfamily A (ABC1), member 7 [K05645]
ABCA12 (132238203): ATP-binding cassette, subfamily A (ABC1), member 12 [K05646]
ABCA13 (132242561): ATP binding cassette, subfamily A (ABC1), member 13 [K05647]
ABCA5 (132219029): ATP-binding cassette, subfamily A (ABC1), member 5 [K05648]
ABCA6 (132219028): ATP-binding cassette, subfamily A (ABC1), member 6 [K05649]
132219026: ABC-type organic anion transporter ABCA8-like isoform X1 [K05650]
ABCA9 (132219027): ATP-binding cassette, subfamily A (ABC1), member 9 [K05651]
TAP1 (132237492): ATP-binding cassette, subfamily B (MDR/TAP), member 2 [K05653; EC 7.4.2.14]
TAP2 (132237495): ATP-binding cassette, subfamily B (MDR/TAP), member 3 [K05654; EC 7.4.2.14]
ABCB8 (132242614): ATP-binding cassette, subfamily B (MDR/TAP), member 8 [K05655]
ABCB9 (132222032): ATP-binding cassette, subfamily B (MDR/TAP), member 9 [K05656]
ABCB10 (132222567): ATP-binding cassette, subfamily B (MDR/TAP), member 10 [K05657]
ABCB1 (132242907): ATP-binding cassette, subfamily B (MDR/TAP), member 1 [K05658; EC 7.6.2.2]
ABCB4 (132242902): ATP-binding cassette, subfamily B (MDR/TAP), member 4 [K05659; EC 7.6.2.2]
ABCB5 (132243019): ATP-binding cassette, subfamily B (MDR/TAP), member 5 [K05660]
ABCB6 (132238252): ATP-binding cassette, subfamily B (MDR/TAP), member 6 [K05661]
ABCB7 (132225061): ATP-binding cassette, subfamily B (MDR/TAP), member 7 [K05662]
ABCB11 (132238565): ATP-binding cassette, subfamily B (MDR/TAP), member 11 [K05664]
ABCC1 (132233119): ATP-binding cassette, subfamily C (CFTR/MRP), member 1 [K05665; EC 7.6.2.3]
ABCC2 (132214225): ATP-binding cassette, subfamily C (CFTR/MRP), member 2 [K05666]
ABCC3 (132218818): ATP-binding cassette, subfamily C (CFTR/MRP), member 3 [K05667]
ABCC5 (132230163): ATP-binding cassette, subfamily C (CFTR/MRP), member 5 [K05668]
ABCC6 (132233122): ATP-binding cassette, subfamily C (CFTR/MRP), member 6 [K05669]
ABCC11 (132217611): ATP-binding cassette, subfamily C (CFTR/MRP), member 11 [K05671]
ABCC12 (132217616): ATP-binding cassette, subfamily C (CFTR/MRP), member 12 [K05672]
ABCC4 (132228488): ATP-binding cassette, subfamily C (CFTR/MRP), member 4 [K05673]
ABCC10 (132237295): ATP-binding cassette, subfamily C (CFTR/MRP), member 10 [K05674]
ABCD1 (132225141): ATP-binding cassette, subfamily D (ALD), member 1 [K05675; EC 7.6.2.4]
ABCD2 (132227452): ATP-binding cassette, subfamily D (ALD), member 2 [K05676; EC 7.6.2.4]
ABCD3 (132230777): ATP-binding cassette, subfamily D (ALD), member 3 [K05677; EC 7.6.2.4]
ABCD4 (132231455): ATP-binding cassette, subfamily D (ALD), member 4 [K05678; EC 7.6.2.8]
ABCG1 (132229903): ATP-binding cassette, subfamily G (WHITE), member 1 [K05679]
ABCG4 (132240464): ATP-binding cassette, subfamily G (WHITE), member 4 [K05680]
ABCG5 (132213416): ATP-binding cassette, subfamily G (WHITE), member 5 (sterolin 1) [K05683]
ABCG8 (132213415): ATP-binding cassette, subfamily G (WHITE), member 8 (sterolin 2) [K05684]

The pathway described above: ABC transporters - Myotis daubentonii (Daubenton's bat)
KEGG pathway mdt02010
Class: Environmental Information Processing > Membrane transport
